Glycogen biosynthesis in Candidatus Nitrospira nitrificans

Class: Glycan biosynthesis. Proteins placed by automatic annotation (unreviewed entries).

Member: glucose-1-phosphate adenylyltransferase (EC 2.7.7.27). Genes: glgC (COMA2_10248, A0A0S4L1Y6), glgC (COMA2_80149, A0A0S4LSP6)
  alpha-D-glucose 1-phosphate + ATP + H(+) = ADP-alpha-D-glucose + diphosphate [RHEA:12120]
Member: starch synthase (EC 2.4.1.21). Genes: glgA (COMA2_160073, A0A0S4LBT2)
  [(1->4)-alpha-D-glucosyl](n) + ADP-alpha-D-glucose = [(1->4)-alpha-D-glucosyl](n+1) + ADP + H(+) [RHEA:18189]
Other members. Genes: glgB (COMA2_160108, A0A0S4L972)
